Carbohydrate metabolism > starch metabolism > degradation > sugar translocation
Durio zibethinus, MapMan bin assignment (PLAZA 5.0)

Identifier: 3.2.3.4
Parent bin: Carbohydrate metabolism > starch metabolism > degradation
Child terms with annotated genes: Carbohydrate metabolism > starch metabolism > degradation > sugar translocation > maltose transporter (MEX) (1); Carbohydrate metabolism > starch metabolism > degradation > sugar translocation > glucose transporter (GlcT) (1)

Carbohydrate metabolism > starch metabolism > degradation > sugar translocation > maltose transporter (MEX) (1):
- Duzib177G1190

Carbohydrate metabolism > starch metabolism > degradation > sugar translocation > glucose transporter (GlcT) (1):
Duzib138G0755
